A KEGG organism pathway
Organism: Eleftheria terrae (Prokaryotes > Bacteria > Betaproteobacteria > Eleftheria)
Projected from a reference pathway through KEGG orthologs, so not all of it need apply to this organism.

[Reaction sequence 1]
1. L-Aspartate => 4-Phospho-L-aspartate. ATP + L-Aspartate <=> ADP + 4-Phospho-L-aspartate (R00480, EC 2.7.2.4). Catalysed by aspartate kinase: N7L95_24395.
2. 4-Phospho-L-aspartate => L-Aspartate 4-semialdehyde. L-Aspartate 4-semialdehyde + Orthophosphate + NADP+ <=> 4-Phospho-L-aspartate + NADPH + H+ (R02291, EC 1.2.1.11). Catalysed by aspartate-semialdehyde dehydrogenase: asd (N7L95_22640).
3. L-Aspartate 4-semialdehyde <=> L-Homoserine. L-Homoserine + NAD+ <=> L-Aspartate 4-semialdehyde + NADH + H+ (R01773, EC 1.1.1.3). Catalysed by homoserine dehydrogenase: N7L95_04370. Alternatively: L-Homoserine + NADP+ <=> L-Aspartate 4-semialdehyde + NADPH + H+ (R01775, EC 1.1.1.3). Catalysed by homoserine dehydrogenase: N7L95_04370.
4. L-Homoserine => O-Phospho-L-homoserine. ATP + L-Homoserine <=> ADP + O-Phospho-L-homoserine (R01771, EC 2.7.1.39). Catalysed by homoserine kinase type II: N7L95_07660.
5. O-Phospho-L-homoserine => L-Threonine. O-Phospho-L-homoserine + H2O <=> L-Threonine + Orthophosphate (R01466, EC 4.2.3.1). Catalysed by threonine synthase: thrC (N7L95_04365).

[Reaction sequence 2]
1. 3-Phospho-D-glycerate <=> 3-Phosphonooxypyruvate. 3-Phospho-D-glycerate + NAD+ <=> 3-Phosphonooxypyruvate + NADH + H+ (R01513, EC 1.1.1.95). Catalysed by D-3-phosphoglycerate dehydrogenase / 2-oxoglutarate reductase: N7L95_03735, serA (N7L95_14160).
2. 3-Phosphonooxypyruvate <=> O-Phospho-L-serine. O-Phospho-L-serine + 2-Oxoglutarate <=> 3-Phosphonooxypyruvate + L-Glutamate (R04173, EC 2.6.1.52). Catalysed by phosphoserine aminotransferase: serC (N7L95_07025).
3. O-Phospho-L-serine => L-Serine. O-Phospho-L-serine + H2O <=> L-Serine + Orthophosphate (R00582, EC 3.1.3.3). Catalysed by phosphoserine phosphatase: serB (N7L95_01715).

[Reaction sequence 3]
1. Glycine + Lipoylprotein <=> [Protein]-S8-aminomethyldihydrolipoyllysine + CO2 (R03425, EC 1.4.4.2). Catalysed by glycine cleavage system P protein (glycine dehydrogenase): gcvP (N7L95_23495).
2. [Protein]-S8-aminomethyldihydrolipoyllysine + Tetrahydrofolate <=> Dihydrolipoylprotein + 5,10-Methylenetetrahydrofolate + Ammonia (R04125, EC 2.1.2.10). Catalysed by glycine cleavage system T protein (aminomethyltransferase): gcvT (N7L95_23505).
3. Dihydrolipoylprotein => Lipoylprotein. Dihydrolipoylprotein + NAD+ <=> Lipoylprotein + NADH + H+ (R03815, EC 1.8.1.4). Catalysed by dihydrolipoyl dehydrogenase: lpdA (N7L95_04695), lpdA (N7L95_05680).
4. From the substrate of step 2: Glycine + Tetrahydrofolate => Ammonia + 5,10-Methylenetetrahydrofolate. Glycine + Tetrahydrofolate + NAD+ <=> 5,10-Methylenetetrahydrofolate + Ammonia + CO2 + NADH + H+ (R01221, EC 1.4.1.27). Catalysed by glycine cleavage system P protein (glycine dehydrogenase): gcvP; dihydrolipoyl dehydrogenase: lpdA; glycine cleavage system T protein (aminomethyltransferase): gcvT; glycine cleavage system H protein: gcvH (N7L95_23500).

[Reaction sequence 4]
1. L-Serine + L-Homocysteine => L-Cystathionine. L-Serine + L-Homocysteine <=> L-Cystathionine + H2O (R01290, EC 4.2.1.22). Catalysed by cystathionine beta-synthase: N7L95_03890.
2. L-Cystathionine <=> L-Cysteine. L-Cystathionine + H2O <=> L-Cysteine + Ammonia + 2-Oxobutanoate (R01001, EC 4.4.1.1). Catalysed by cystathionine gamma-lyase: N7L95_03885.

[Further reactions]
L-Aspartate 4-semialdehyde => L-2,4-Diaminobutanoate. L-Glutamate + L-Aspartate 4-semialdehyde <=> 2-Oxoglutarate + L-2,4-Diaminobutanoate (R06977, EC 2.6.1.76). Catalysed by diaminobutyrate-2-oxoglutarate transaminase: N7L95_12315.
Glycine <=> L-Serine. 5,10-Methylenetetrahydrofolate + Glycine + H2O <=> Tetrahydrofolate + L-Serine (R00945, EC 2.1.2.1). Catalysed by glycine hydroxymethyltransferase: N7L95_21925.
L-Serine => Pyruvate. L-Serine <=> Pyruvate + Ammonia (R00220, EC 4.3.1.17, 4.3.1.19). Catalysed by L-serine dehydratase: N7L95_23480; threonine dehydratase: N7L95_01490, ilvA (N7L95_11235).
L-2,4-Diaminobutanoate => 1,3-Diaminopropane. L-2,4-Diaminobutanoate <=> 1,3-Diaminopropane + CO2 (R07650, EC 4.1.1.86). Catalysed by L-2,4-diaminobutyrate decarboxylase: N7L95_12320.
L-Threonine <=> Glycine. L-Threonine <=> Glycine + Acetaldehyde (R00751, EC 4.1.2.48). Catalysed by threonine aldolase: N7L95_23490.
Glycine <=> L-2-Amino-3-oxobutanoic acid. Acetyl-CoA + Glycine <=> CoA + L-2-Amino-3-oxobutanoic acid (R00371, EC 2.3.1.29). Catalysed by glycine C-acetyltransferase: kbl (N7L95_01925).
Aminoacetone => Methylglyoxal. Aminoacetone + H2O + Oxygen <=> Methylglyoxal + Ammonia + Hydrogen peroxide (R02529, EC 1.4.3.4). Catalysed by monoamine oxidase: N7L95_23995.
Glycine => 5-Aminolevulinate. Succinyl-CoA + Glycine <=> 5-Aminolevulinate + CoA + CO2 (R00830, EC 2.3.1.37). Catalysed by 5-aminolevulinate synthase: N7L95_24715.
Glycine <=> L-Allothreonine. L-Allothreonine <=> Glycine + Acetaldehyde (R06171, EC 4.1.2.48). Catalysed by threonine aldolase: N7L95_23490.
L-Threonine => 2-Oxobutanoate. L-Threonine <=> 2-Oxobutanoate + Ammonia (R00996, EC 4.3.1.19). Catalysed by threonine dehydratase: N7L95_01490, ilvA.
L-Serine <=> D-Serine (R00589, EC 5.1.1.10). Catalysed by amino-acid racemase: N7L95_05330.
L-Serine => L-Cysteine. L-Serine + Hydrogen sulfide <=> L-Cysteine + H2O (R00891, EC 4.2.1.22). Catalysed by cystathionine beta-synthase: N7L95_03890.
L-Serine => Phosphatidylserine. CDP-diacylglycerol + L-Serine <=> CMP + Phosphatidylserine (R01800, EC 2.7.8.8). Catalysed by CDP-diacylglycerol---serine O-phosphatidyltransferase: N7L95_03135, pssA (N7L95_23660).
L-Serine => L-Tryptophan. L-Serine + Indoleglycerol phosphate <=> L-Tryptophan + D-Glyceraldehyde 3-phosphate + H2O (R02722, EC 4.2.1.20). Catalysed by tryptophan synthase alpha chain: trpA (N7L95_22665); tryptophan synthase beta chain: trpB (N7L95_22660).
D-Glycerate <=> Hydroxypyruvate. D-Glycerate + NAD+ <=> Hydroxypyruvate + NADH + H+ (R01388, EC 1.1.1.81). Catalysed by glyoxylate/hydroxypyruvate/2-ketogluconate reductase: N7L95_05420.
D-Glycerate <=> Hydroxypyruvate. D-Glycerate + NADP+ <=> Hydroxypyruvate + NADPH + H+ (R01392, EC 1.1.1.79, 1.1.1.81). Catalysed by glyoxylate/hydroxypyruvate/2-ketogluconate reductase: N7L95_05420.
D-Glycerate => 2-Phospho-D-glycerate. D-Glycerate + ATP <=> 2-Phospho-D-glycerate + ADP (R08572, EC 2.7.1.165). Catalysed by glycerate 2-kinase: N7L95_11915, N7L95_21070.
2-Phospho-D-glycerate <=> 3-Phospho-D-glycerate (R01518, EC 5.4.2.11). Catalysed by 2,3-bisphosphoglycerate-dependent phosphoglycerate mutase: gpmA (N7L95_19980); 2,3-bisphosphoglycerate-dependent phosphoglycerate mutase: N7L95_11140.

This pathway is Glycine, serine and threonine metabolism - Eleftheria terrae.
KEGG pathway etb00260
Class: Metabolism > Amino acid metabolism

[Modules complete in this genome]
Serine biosynthesis, glycerate-3P => serine (M00020)
Cysteine biosynthesis, homocysteine + serine => cysteine (M00338)
Threonine biosynthesis, aspartate => homoserine => threonine (M00018)
Glycine cleavage system (M00621)
